Organism: Lactococcus cremoris subsp. cremoris MG1363. Proteins placed by automatic annotation (unreviewed entries).

Sub-pathway: CoA from (R)-pantothenate
Step 5 of 5: dephospho-CoA kinase (EC 2.7.1.24). Genes: coaE (llmg_0630, A2RIY4)
  3'-dephospho-CoA + ATP = ADP + CoA + H(+) [RHEA:18245]

Pathway: coenzyme A biosynthesis (cofactor biosynthesis) in Lactococcus cremoris subsp. cremoris MG1363.
